Organism: Kyrpidia tusciae DSM 2912. Proteins placed by automatic annotation (unreviewed entries).

Sub-pathway: CTP from cytidine
Step 1 of 3: uridine/cytidine kinase (EC 2.7.1.48). Genes: udk (Btus_1143, D5WXF8)
  cytidine + ATP = CMP + ADP + H(+) [RHEA:24674]
  uridine + ATP = UMP + ADP + H(+) [RHEA:16825]

Pathway: CTP biosynthesis via salvage pathway (pyrimidine metabolism) in Kyrpidia tusciae DSM 2912.
